A KEGG organism pathway
Organism: Staphylococcus hyicus (Prokaryotes > Bacteria > Bacilli > Staphylococcus)
Genes are placed on KEGG's reference pathway by orthology. The organism may not use every step.
Only part of this genome's gene assignments is listed here.

## Genes
* rpoA (SHYC_03275): DNA-directed RNA polymerase subunit alpha [K03040; EC 2.7.7.6]
* rpoB (SHYC_10925): DNA-directed RNA polymerase subunit beta [K03043; EC 2.7.7.6]
* rpoC (SHYC_10920): DNA-directed RNA polymerase subunit beta' [K03046; EC 2.7.7.6]
* rpoE (SHYC_03640): DNA-directed RNA polymerase subunit delta [K03048]
* rpoZ (SHYC_08375): DNA-directed RNA polymerase subunit omega [K03060; EC 2.7.7.6]

This pathway is RNA polymerase - Staphylococcus hyicus.
KEGG pathway shu03020
Class: Genetic Information Processing > Transcription
